Aminobenzoate degradation - Flavisolibacter ginsenosidimutans
KEGG pathway fgg00627
Organism: Flavisolibacter ginsenosidimutans (Prokaryotes > Bacteria > Bacteroidota > Flavisolibacter)
Projected from a reference pathway through KEGG orthologs, so not all of it need apply to this organism.
Class: Metabolism > Xenobiotics biodegradation and metabolism

## Reactions
* Benzoyl phosphate => Benzoate. Benzoyl phosphate + H2O <=> Benzoate + Orthophosphate (R01421, EC 3.6.1.7). Catalysed by acylphosphatase: FSB75_21060.
* Phenol => 4-Hydroxybenzoate. 4-Hydroxybenzoate <=> Phenol + CO2 (R01238, EC 4.1.1.61). Catalysed by flavin prenyltransferase: FSB75_06155.
